Acetoin degradation in Cellulomonas composti

Class: Ketone degradation. Proteins placed by automatic annotation (unreviewed entries).

Other members. Genes: CCO02nite_24900 (A0A511JCX9)
